EMBL GEMs Streptomyces pathocidini NRRL B 24287: Aromatic Compound degradation
Organism: Streptomyces pathocidini NRRL B 24287
6 reactions and 5 genes.
The model file names no subsystems; reactions are grouped by the subsystem or pathway that their identifiers have in BiGG, VMH, KEGG or MetaCyc, so a group may be only a fragment of its pathway.

1. Benzaldehyde dehydrogenase (BZDH), EC 1.2.1.29
   H2O + NAD+ + Benzaldehyde -> 2 H+ + NADH + Benzoate  (cytosol)
   Genes: WP_055473771.1

2. Benzoate CoA ligase (BCOALIG), EC 6.2.1.25
   ATP + CoA + 4 H+ + Benzoate -> AMP + Diphosphate + Benzoyl-CoA  (cytosol)
   Genes: WP_055470284.1

3. Succinyl:benzoate CoA transferase (SUCBZT1)
   4 H+ + Succinyl-CoA + Benzoate <-> Succinate + Benzoyl-CoA  (cytosol)

4. VNDH 2 (VNDH_2), EC 1.2.1.64
   H2O + NAD+ + 4-Hydroxybenzaldehyde -> 4-Hydroxybenzoate + 2 H+ + NADH  (cytosol)
   Genes: WP_055473771.1

5. 4-hydroxybenzoate--coenzyme A ligase (BCOALIG2), EC 6.2.1.27
   4-Hydroxybenzoate + ATP + CoA -> AMP + Diphosphate + 4 hydroxybenoyl CoA  (cytosol)
   Genes: WP_055470284.1

6. 4-hydroxybenzoylCoA reducatse (4HBZR)
   6 H+ + 4 hydroxybenoyl CoA + Ferredoxin (reduced form 4:2) -> H2O + Benzoyl-CoA + Ferredoxin (oxidized form 4:2)  (cytosol)
   Genes: WP_055471607.1 and WP_055473430.1 and WP_055473432.1

Genes: WP_055471607.1, WP_055473430.1, WP_055473432.1, WP_055470284.1, WP_055473771.1